Calvin cycle in Tolypothrix tenuis PCC 7101

Class: Carbohydrate biosynthesis. Proteins placed by automatic annotation (unreviewed entries).

Member: fructose-bisphosphatase (EC 3.1.3.11); sedoheptulose-bisphosphatase (EC 3.1.3.37). Genes: NIES37_53310 (A0A1Z4N6N9)
  beta-D-fructose 1,6-bisphosphate + H2O = beta-D-fructose 6-phosphate + phosphate [RHEA:11064]
  D-sedoheptulose 1,7-bisphosphate + H2O = D-sedoheptulose 7-phosphate + phosphate [RHEA:17461]
